# Carbohydrate metabolism > sucrose metabolism

Organism: Arabidopsis thaliana
Source: MapMan bin assignment (MapMan store resource 532)

Carbohydrate metabolism > sucrose metabolism > triose-phosphate translocation (1):
- APE2 (Glucose-6-phosphate/phosphate translocator-like protein)

Carbohydrate metabolism > sucrose metabolism > biosynthesis (20):
- PGM3 (Phosphoglucomutase/phosphomannomutase family protein)
- TPI (triosephosphate isomerase)
- ATSPS4F (Sucrose-phosphate synthase family protein)
- AT5G42740 (Sugar isomerase (SIS) family protein)
- FBA8 (Aldolase superfamily protein)
- UGP1 (UDP-GLUCOSE PYROPHOSPHORYLASE 1)
- AT2G35840 (Sucrose-6F-phosphate phosphohydrolase family protein)
- FBA6 (Aldolase superfamily protein)
- FBP (Inositol monophosphatase family protein)
- FBA7 (Aldolase superfamily protein)
- SPS1F (sucrose phosphate synthase 1F)
- FBA4 (Aldolase superfamily protein)
- SPP2 (sucrose-6F-phosphate phosphohydrolase 2)
- UGP2 (UDP-glucose pyrophosphorylase 2)
- SPP1
- AT3G54270 (sucrose-6F-phosphate phosphohydrolase family protein)
- FBA5 (Aldolase superfamily protein)
- PGM2 (Phosphoglucomutase/phosphomannomutase family protein)
- SPS2F (sucrose phosphate synthase 2F)
- SPS3F (sucrose phosphate synthase 3F)

Carbohydrate metabolism > sucrose metabolism > translocation (1):
- SUT2 (sucrose transporter 2)

Carbohydrate metabolism > sucrose metabolism > degradation (40):
AT4G10260 AT1G06030 CWINV5 AT2G31390 A/N-InvA AT1G47845 HXK1 SUS4 CINV1 C/VIF1 HKL1 AT5G51830 AT1G66430 CINV2 cwINV4 AT3G17140 INVH A/N-InvC AT1G62660 A/N-InvD FRUCT5 AT3G59480 ATBFRUCT1 C/VIF2 ATHXK4
AT1G06020 SUS5 A/N-InvF HXK2 cwINV6 SUS6 ATBETAFRUCT4 A/N-InvB CWINV2 HKL3 SUS1 HXK3 SUS2 SUS3 INV-E

Carbohydrate metabolism > sucrose metabolism > regulation of sucrose/starch partitioning (1):
F2KP

Identifier: 3.1
Parent bin: Carbohydrate metabolism
Child terms with annotated genes: Carbohydrate metabolism > sucrose metabolism > triose-phosphate translocation (1); Carbohydrate metabolism > sucrose metabolism > biosynthesis (20); Carbohydrate metabolism > sucrose metabolism > translocation (1); Carbohydrate metabolism > sucrose metabolism > degradation (40); Carbohydrate metabolism > sucrose metabolism > regulation of sucrose/starch partitioning (1)
